# Solute transport > carrier-mediated transport > APC superfamily > BOR borate transporter

Organism: Ostreococcus lucimarinus
Source: MapMan bin assignment (Mercator4 X4, Ensembl Plants 39)

Genes assigned to this bin (2):
- OSTLU_36876 (AE family transporter: chloride/bicarbonate anion exchange)
- OSTLU_38528 (AE family transporter: anion exchange)

Identifier: 24.2.3.6
Parent bin: Solute transport > carrier-mediated transport > APC superfamily
